Organism: Arabidopsis thaliana
Source: MapMan bin assignment (MapMan store resource 532)

Genes assigned to this bin (1):
- LysoPL2 (lysophospholipase 2)

MapMan bin: Cell wall organisation > lignin > monolignol biosynthesis > caffeoyl shikimate esterase (CSE)
Identifier: 21.6.1.3
Parent bin: Cell wall organisation > lignin > monolignol biosynthesis
